D-serine degradation

Organism: Zea mays M37W
Source: MaizeGDB_E2P2_M37W E2P2 pathway table (computationally predicted pathway/genome database)

Identifier: PWY0-1535
Pathway class: D-Amino Acid Degradation
Linked pathways: D-serine -> serine racemization
Evidence in the reference record: experimental

Reactions in order:
1. D-serine => 2-aminoprop-2-enoate + H2O (RXN-15581)
   no enzyme is linked to this step in the database
2. 2-aminoprop-2-enoate => 2-iminopropanoate (RXN-15124; spontaneous)
3. 2-iminopropanoate + H2O => pyruvate + ammonium (EC 3.5.99.10; RXN-15127; spontaneous)
   enzyme: 2-iminobutanoate/2-iminopropanoate deaminase, encoded by Zm00032ab337740

Genes (1): Zm00032ab337740
